A KEGG organism pathway
Organism: Clinocottus analis (woolly sculpin) (Eukaryotes > Animals > Fishes > other Teleostei)
Projected from a reference pathway through KEGG orthologs, so not all of it need apply to this organism.

## Interactions and regulation (reference wiring, genes placed by orthology)
* tgfbr1b group (tgfbr1b, tgfbr2l, tgfbr2b, 137784531 [TGFBR2]) phosphorylates smad2 group (smad2, smad3b, 137805042 [SMAD2], 137781991 [SMAD3]).
* The complex of sh3kbp1 + sh3gl3a group (sh3gl3a, sh3gl2a, sh3gl1b, sh3glb1a, sh3glb2b, 137782112 [SH3GL], 137787317 [SH3GLB1], 137804917 [SH3GLB2]) + cbl group (cbl, cblb, cblc, 137802527 [CBL]) binds egfra group (egfra, pdgfra, fgfr2, fgfr3, fgfr4, igf1rb, igf1ra, 137788486 [EGFR], si:ch211-167j9.5).
* epn1a group (epn1a, epn3a, epn2, epn3b) binds egfra group.
* The complex of clta group (clta, cltb, cltca, cltcl1, 137790950 [CLTC]) + ap2a1 group (ap2a1, ap2b1, ap2m1b, ap2s1, 137785080 [AP2A], 137781218 [AP2M1]) binds ehd2b/137790727 [EHD2].
* cblb group (cbl, cblb, cblc, nedd4a, nedd4l, mdm2, traf6, rnf41, itcha, itchb, smurf2, smurf1, 137802527 [CBL], 137795094 [SMURF], 137788476 [WWP1]) ubiquitinates egfra group.
* dab2 binds ldlra/ldlrb.
* The complex of grk7a group (grk7a, grk1a, grk7b, grk1b, grk3, grk5, grk4, grk6, grk5l, 137782536 [GRK1_7]) + arrb1/arrb2b phosphorylates 137799581 [CCR5]/137783197 [CXCR2].
* 137795893 [RHOA]/137799864 [RHOA] binds il2rb/137802000 [IL2RB]/137802607 [IL2RG].
* src/137795940 [SRC] phosphorylates cav1 group (cav1, cav4a, cav4b, cav2, cav3, 137796715 [CAV2]).
* 137800945 [RBSN] binds rab4a and ehd1a.
* rab4a binds rufy1/rufy2.
* ehd1a binds rab11fip1a group (rab11fip1a, rab11fip1b, rab11fip5a, rab11fip5b, 137780012 [RAB11FIP1_2_5], 137786132 [RAB11FIP1_2_5], 137788432 [RAB11FIP1_2_5]).
* rab11fip1a group binds rab11al/rab11a.
* chmp5a/chmp5b binds vps4b/vps4a/137795576 [VPS4].
* chmp7 binds chmp4c.
* chmp4c binds pdcd6ip.
* 137789364 [CHMP1] binds vps4b/vps4a/137795576 [VPS4] and chmp2a/chmp2ba.
* hgs binds stam2.
* mvb12ba/mvb12a/137779185 [FAM125] binds pdcd6ip.

## Genes
* 137782093: 1-phosphatidylinositol-4-phosphate 5-kinase [K00889; EC 2.7.1.68]
* pip5k1ba (137783847): 1-phosphatidylinositol-4-phosphate 5-kinase [K00889; EC 2.7.1.68]
* 137784472: 1-phosphatidylinositol-4-phosphate 5-kinase [K00889; EC 2.7.1.68]
* pip5k1ca (137795519): 1-phosphatidylinositol-4-phosphate 5-kinase [K00889; EC 2.7.1.68]
* pip5k1bb (137804956): 1-phosphatidylinositol-4-phosphate 5-kinase [K00889; EC 2.7.1.68]
* grk7a (137781924): rhodopsin kinase [K00909; EC 2.7.11.14]
* 137782536: rhodopsin kinase [K00909; EC 2.7.11.14]
* grk1a (137782858): rhodopsin kinase [K00909; EC 2.7.11.14]
* grk7b (137790641): rhodopsin kinase [K00909; EC 2.7.11.14]
* grk1b (137802571): rhodopsin kinase [K00909; EC 2.7.11.14]
* grk3 (137783493): beta-adrenergic-receptor kinase [K00910; EC 2.7.11.15]
* pld1a (137787467): phospholipase D1/2 [K01115; EC 3.1.4.4]
* pld1b (137788632): phospholipase D1/2 [K01115; EC 3.1.4.4]
* pld2 (137802557): phospholipase D1/2 [K01115; EC 3.1.4.4]
* 137782398: dynamin 1/3 [K01528; EC 3.6.5.5]
* dnm1a (137783412): dynamin 1/3 [K01528; EC 3.6.5.5]
* dnm3a (137795400): dynamin 1/3 [K01528; EC 3.6.5.5]
* 137803321: dynamin 1/3 [K01528; EC 3.6.5.5]
* 137803869: GTPase HRas [K02833]
* traf6 (137785725): TNF receptor-associated factor 6 [K03175; EC 2.3.2.27]
* hsc70 (137780827): heat shock cognate 71 kDa protein [K03283]
* 137799581: C-C chemokine receptor type 5 [K04180]
* pard3ab (137778922): partitioning defective protein 3 [K04237]
* 137789064: partitioning defective protein 3 [K04237]
* 137788486: epidermal growth factor receptor [K04361; EC 2.7.10.1]
* egfra (137805300): epidermal growth factor receptor [K04361; EC 2.7.10.1]
* pdgfra (137795394): platelet-derived growth factor receptor alpha [K04363; EC 2.7.10.1]
* tgfbr2l (137779371): TGF-beta receptor type-2 [K04388; EC 2.7.11.30]
* tgfbr2b (137781618): TGF-beta receptor type-2 [K04388; EC 2.7.11.30]
* 137784531: TGF-beta receptor type-2 [K04388; EC 2.7.11.30]
* arrb1 (137790682): beta-arrestin [K04439]
* arrb2b (137792217): beta-arrestin [K04439]
* smad2 (137783517): mothers against decapentaplegic homolog 2 [K04500]
* 137805042: mothers against decapentaplegic homolog 2 [K04500]
* 137795893: rho-related GTP-binding protein RhoC-like [K04513]
* 137799864: rho-related GTP-binding protein RhoA-C-like [K04513]
* clta (137795118): clathrin light chain A [K04644]
* cltb (137791871): clathrin light chain B [K04645]
* 137790950: clathrin heavy chain [K04646]
* cltca (137802109): clathrin heavy chain [K04646]
* cltcl1 (137804941): clathrin heavy chain [K04646]
* tgfbr1b (137788471): TGF-beta receptor type-1 [K04674; EC 2.7.11.30]
* smurf2 (137786334): E3 ubiquitin ligase SMURF1/2 [K04678; EC 2.3.2.26]
* smurf1 (137786503): E3 ubiquitin ligase SMURF1/2 [K04678; EC 2.3.2.26]
* 137795094: E3 ubiquitin ligase SMURF1/2 [K04678; EC 2.3.2.26]
* zfyve16 (137783595): MAD, mothers against decapentaplegic interacting protein [K04679]
* zfyve9b (137794703): MAD, mothers against decapentaplegic interacting protein [K04679]
* zfyve9a (137801930): MAD, mothers against decapentaplegic interacting protein [K04679]
* stam2 (137803550): signal transducing adaptor molecule [K04705]
* cbl (137790120): E3 ubiquitin-protein ligase CBL [K04707; EC 2.3.2.27]
* 137802527: E3 ubiquitin-protein ligase CBL [K04707; EC 2.3.2.27]
* 137783197: C-X-C chemokine receptor type 2-like [K05050]
* il2rb (137786839): interleukin 2 receptor beta [K05069]
* 137802000: interleukin 2 receptor beta [K05069]
* 137802607: interleukin 2 receptor gamma [K05070]
* igf1rb (137785445): insulin-like growth factor 1 receptor [K05087; EC 2.7.10.1]
* igf1ra (137804342): insulin-like growth factor 1 receptor [K05087; EC 2.7.10.1]
* fgfr2 (137780244): fibroblast growth factor receptor 2 [K05093; EC 2.7.10.1]
* si:ch211-167j9.5 (137790150): fibroblast growth factor receptor 2 [K05093; EC 2.7.10.1]
* fgfr3 (137787348): fibroblast growth factor receptor 3 [K05094; EC 2.7.10.1]
* fgfr4 (137802215): fibroblast growth factor receptor 4 [K05095; EC 2.7.10.1]
* itcha (137796236): E3 ubiquitin-protein ligase Itchy [K05632; EC 2.3.2.26]
* itchb (137800215): E3 ubiquitin-protein ligase Itchy [K05632; EC 2.3.2.26]
* 137788476: NEDD4-like E3 ubiquitin-protein ligase WWP1 [K05633; EC 2.3.2.26]
* 137795940: tyrosine-protein kinase Src [K05704; EC 2.7.10.2]
* src (137800039): tyrosine-protein kinase Src [K05704; EC 2.7.10.2]
* git1 (137790984): G protein-coupled receptor kinase interactor 1 [K05737]
* 137782256: actin related protein 2/3 complex, subunit 5 [K05754]
* arpc5b (137793716): actin related protein 2/3 complex, subunit 5 [K05754]
* 137795878: actin related protein 2/3 complex, subunit 4 [K05755]
* arpc4 (137796536): actin related protein 2/3 complex, subunit 4 [K05755]
* arpc3 (137783521): actin related protein 2/3 complex, subunit 3 [K05756]
* zgc:86896 (137781880): actin related protein 2/3 complex, subunit 1A/1B [K05757]
* arpc1b (137792910): actin related protein 2/3 complex, subunit 1A/1B [K05757]
* arpc1a (137793090): actin related protein 2/3 complex, subunit 1A/1B [K05757]
* arpc2 (137794206): actin related protein 2/3 complex, subunit 2 [K05758]
* prkci (137780314): atypical protein kinase C iota type [K06069; EC 2.7.11.13]
* pard6gb (137784362): partitioning defective protein 6 [K06093]
* pard6b (137801065): partitioning defective protein 6 [K06093]
* pard6a (137803773): partitioning defective protein 6 [K06093]
* cav1 (137804444): caveolin 1 [K06278]
* tfr1a (137782038): transferrin receptor [K06503]
* tfr1b (137788913): transferrin receptor [K06503]
* igf2r (137785422): insulin-like growth factor 2 receptor [K06564]
* mdm2 (137791526): E3 ubiquitin-protein ligase Mdm2 [K06643; EC 2.3.2.27]
* rab35b (137779295): Ras-related protein Rab-35 [K07876]
* si:dkey-16l2.16 (137786398): Ras-related protein Rab-35 [K07876]
* rab4a (137793560): Ras-related protein Rab-4A [K07879]
* rab5ab (137781086): Ras-related protein Rab-5A [K07887]
* 137784507: Ras-related protein Rab-5A [K07887]
* rab5b (137782618): Ras-related protein Rab-5B [K07888]
* rab5c (137786562): Ras-related protein Rab-5C [K07889]
* 137789921: Ras-related protein Rab-5C [K07889]
* rab22a (137795944): Ras-related protein Rab-22 [K07891]
* rab31 (137801709): Ras-related protein Rab-22 [K07891]
* si:dkey-13a21.4 (137796363): Ras-related protein Rab-7A [K07897; EC 3.6.5.2]
* rab7a (137796769): Ras-related protein Rab-7A [K07897; EC 3.6.5.2]
* 137796771: Ras-related protein Rab-7A [K07897; EC 3.6.5.2]
* rab10 (137785893): Ras-related protein Rab-10 [K07903]
* rab11al (137781068): Ras-related protein Rab-11A [K07904]
* rab11a (137788955): Ras-related protein Rab-11A [K07904]
* arf1 (137781411): ADP-ribosylation factor 1/2 [K07937]
* arf2b (137789209): ADP-ribosylation factor 1/2 [K07937]
* 137795954: ADP-ribosylation factor 3 [K07938]
* arf3a (137801067): ADP-ribosylation factor 3 [K07938]
* 137791755: ADP-ribosylation factor 4 [K07939]
* 137803838: ADP-ribosylation factor 4-like [K07939]
* arf6a (137785589): ADP-ribosylation factor 6 [K07941]
* arf6b (137788219): ADP-ribosylation factor 6 [K07941]
* grk5 (137783724): G protein-coupled receptor kinase [K08291; EC 2.7.11.16]
* grk4 (137793128): G protein-coupled receptor kinase [K08291; EC 2.7.11.16]
* grk6 (137802254): G protein-coupled receptor kinase [K08291; EC 2.7.11.16]
* grk5l (137805286): G protein-coupled receptor kinase [K08291; EC 2.7.11.16]
* dnajc6 (137793484): DnaJ homolog subfamily C member 6 [K09526]
* 137796230: F-actin-capping protein subunit alpha [K10364]
* 137799858: F-actin-capping protein subunit alpha [K10364]
* 137804029: F-actin-capping protein subunit alpha [K10364]
* capzb (137796215): F-actin-capping protein subunit beta isoform X1 [K10365]
* 137788565: kinesin family member 5 (plus-end-directed kinesin ATPase) [K10396; EC 5.6.1.3]
* 137794046: kinesin family member 5 (plus-end-directed kinesin ATPase) [K10396; EC 5.6.1.3]
* kif5ab (137796267): kinesin heavy chain [K10396; EC 5.6.1.3]
* kif5aa (137800058): kinesin family member 5Aa [K10396; EC 5.6.1.3]
* 137803227: kinesin family member 5 (plus-end-directed kinesin ATPase) [K10396; EC 5.6.1.3]
* 137805378: kinesin family member 5 (plus-end-directed kinesin ATPase) [K10396; EC 5.6.1.3]
* nedd4a (137785258): E3 ubiquitin-protein ligase NEDD4 [K10591; EC 2.3.2.26]
* 137782112: endophilin-A [K11247]
* sh3gl3a (137786589): endophilin-A [K11247]
* sh3gl2a (137792943): endophilin-A [K11247]
* sh3gl1b (137794479): endophilin-A [K11247]
* 137787317: endophilin-B1 [K11248]
* sh3glb1a (137789017): endophilin-B1 [K11248]
* 137785080: AP-2 complex subunit alpha [K11824]
* ap2a1 (137799015): AP-2 complex subunit alpha [K11824]
* ap2b1 (137802226): AP-2 complex subunit beta-1 [K11825]
* 137781218: AP-2 complex subunit mu-1 [K11826]
* ap2m1b (137790352): AP-2 complex subunit mu-1 [K11826]
* ap2s1 (137790877): AP-2 complex subunit sigma-1 [K11827]
* usp8 (137801972): ubiquitin carboxyl-terminal hydrolase 8 [K11839; EC 3.4.19.12]
* 137779253: STAM-binding protein [K11866; EC 3.4.19.12]
* rnf41 (137800451): E3 ubiquitin-protein ligase NRDP1 [K11981; EC 2.3.2.27]
* hgs (137786574): hepatocyte growth factor-regulated tyrosine kinase substrate [K12182]
* tsg101a (137803867): ESCRT-I complex subunit TSG101 [K12183]
* vps28 (137784686): ESCRT-I complex subunit VPS28 [K12184]
* vps37ba (137779101): ESCRT-I complex subunit VPS37 [K12185]
* 137790194: ESCRT-I complex subunit VPS37 [K12185]
* vps37c (137794820): ESCRT-I complex subunit VPS37 [K12185]
* vps37a (137795284): ESCRT-I complex subunit VPS37 [K12185]
* vps37d (137803012): ESCRT-I complex subunit VPS37 [K12185]
* 137779185: ESCRT-I complex subunit MVB12 [K12186]
* mvb12ba (137784102): ESCRT-I complex subunit MVB12 [K12186]
* mvb12a (137795189): ESCRT-I complex subunit MVB12 [K12186]
* snf8 (137789841): ESCRT-II complex subunit VPS22 [K12188]
* vps25 (137789616): ESCRT-II complex subunit VPS25 [K12189]
* vps36 (137802677): ESCRT-II complex subunit VPS36 [K12190]
* chmp2a (137789520): charged multivesicular body protein 2A [K12191]
* chmp2ba (137783019): charged multivesicular body protein 2B [K12192]
* chmp3 (137787486): charged multivesicular body protein 3 [K12193]
* 137786722: charged multivesicular body protein 6 [K12195]
* chmp6b (137801859): charged multivesicular body protein 6 [K12195]
* vps4b (137782278): vacuolar protein-sorting-associated protein 4 [K12196]
* 137795576: vacuolar protein-sorting-associated protein 4 [K12196]
* vps4a (137803820): vacuolar protein-sorting-associated protein 4 [K12196]
* 137789364: charged multivesicular body protein 1b-like [K12197]
* chmp5a (137781071): charged multivesicular body protein 5 [K12198]
* chmp5b (137788957): charged multivesicular body protein 5 [K12198]
* pdcd6ip (137784958): programmed cell death 6-interacting protein [K12200]
* 137790727: EH domain-containing protein 2 [K12469]
* ehd2b (137790781): EH domain-containing protein 2 [K12469]
* sh3kbp1 (137788873): SH3 domain-containing kinase-binding protein 1 [K12470]
* epn1a (137781019): epsin [K12471]
* epn3a (137786195): epsin [K12471]
* epn2 (137786982): epsin [K12471]
* epn3b (137795254): epsin [K12471]
* ldlra (137786310): low-density lipoprotein receptor [K12473]
* ldlrb (137799615): low-density lipoprotein receptor [K12473]
* dab2 (137784149): disabled homolog 2 [K12475]
* ehd4 (137803056): EH domain-containing protein 4 [K12477]
* eea1 (137803965): early endosome antigen 1 [K12478]
* rabep1 (137802236): Rab GTPase-binding effector protein 1 [K12480]
* 137800945: rabenosyn-5 [K12481]
* rufy1 (137790441): RUN and FYVE domain-containing protein 1/2 [K12482]
* rufy2 (137792399): RUN and FYVE domain-containing protein 1/2 [K12482]
* ehd1a (137792797): EH domain-containing protein 1 [K12483]
* rab11fip1a (137778954): Rab11 family-interacting protein 1/2/5 [K12484]
* 137780012: Rab11 family-interacting protein 1/2/5 [K12484]
* rab11fip1b (137783573): Rab11 family-interacting protein 1/2/5 [K12484]
* 137786132: Rab11 family-interacting protein 1/2/5 [K12484]
* rab11fip5a (137787612): Rab11 family-interacting protein 1/2/5 [K12484]
* 137788432: Rab11 family-interacting protein 1/2/5 [K12484]
* rab11fip5b (137798681): Rab11 family-interacting protein 1/2/5 [K12484]
* rab11fip4a (137786186): Rab11 family-interacting protein 3/4 [K12485]
* rab11fip3 (137789494): Rab11 family-interacting protein 3/4 [K12485]
* rab11fip4b (137794933): Rab11 family-interacting protein 3/4 [K12485]
* smap1 (137779948): stromal membrane-associated protein [K12486]
* smap2 (137785186): stromal membrane-associated protein [K12486]
* 137793352: stromal membrane-associated protein [K12486]
* 137795283: stromal membrane-associated protein [K12486]
* git2a (137779090): G protein-coupled receptor kinase interactor 2 [K12487]
* 137783693: G protein-coupled receptor kinase interactor 2 [K12487]
* asap3 (137787576): Arf-GAP with SH3 domain, ANK repeat and PH domain-containing protein [K12488]
* asap2a (137787871): Arf-GAP with SH3 domain, ANK repeat and PH domain-containing protein [K12488]
* asap1b (137788654): Arf-GAP with SH3 domain, ANK repeat and PH domain-containing protein [K12488]
* unm_sa1614 (137795970): Arf-GAP with SH3 domain, ANK repeat and PH domain-containing protein [K12488]
* asap2b (137801386): Arf-GAP with SH3 domain, ANK repeat and PH domain-containing protein [K12488]
* 137781886: Arf-GAP with coiled-coil, ANK repeat and PH domain-containing protein [K12489]
* zgc:162872 (137790546): Arf-GAP with coiled-coil, ANK repeat and PH domain-containing protein [K12489]
* acap1 (137792152): Arf-GAP with coiled-coil, ANK repeat and PH domain-containing protein [K12489]
* acap3a (137800246): Arf-GAP with coiled-coil, ANK repeat and PH domain-containing protein [K12489]
* 137801684: Arf-GAP with coiled-coil, ANK repeat and PH domain-containing protein [K12489]
* acap2b (137804771): Arf-GAP with coiled-coil, ANK repeat and PH domain-containing protein [K12489]
* arap3 (137804805): Arf-GAP with Rho-GAP domain, ANK repeat and PH domain-containing protein 3 [K12490]
* agap3 (137804489): Arf-GAP with GTPase, ANK repeat and PH domain-containing protein 1/3/4/5/6/9/11 [K12491]
* arfgap1 (137796308): ADP-ribosylation factor GTPase-activating protein 1 [K12492]
* arfgap2 (137788912): ADP-ribosylation factor GTPase-activating protein 2/3 [K12493]
* arfgap3 (137791750): ADP-ribosylation factor GTPase-activating protein 2/3 [K12493]
* iqsec3a (137791297): IQ motif and SEC7 domain-containing protein [K12495]
* iqsec1b (137796208): IQ motif and SEC7 domain-containing protein [K12495]
* iqsec1a (137799994): IQ motif and SEC7 domain-containing protein [K12495]
* iqsec2b (137800142): IQ motif and SEC7 domain-containing protein [K12495]
* 137800757: IQ motif and SEC7 domain-containing protein [K12495]
* iqsec3b (137803774): IQ motif and SEC7 domain-containing protein [K12495]
* cav4a (137796559): caveolin 2 [K12958]
* 137796715: caveolin 2 [K12958]
* cav4b (137800878): caveolin 2 [K12958]
* cav2 (137804655): caveolin 2 [K12958]
* cav3 (137796186): caveolin 3 [K12959]
* nedd4l (137784090): E3 ubiquitin-protein ligase NEDD4-like [K13305; EC 2.3.2.26]
* folr (137790870): folate receptor [K13649]
* pip5kl1 (137784079): phosphatidylinositol-4-phosphate 5-kinase-like protein 1 [K13712; EC 2.7.1.68]
* 137805161: phosphatidylinositol-4-phosphate 5-kinase-like protein 1 [K13712; EC 2.7.1.68]
* chmp7 (137804910): charged multivesicular body protein 7 [K15053]
* 137779991: actin-related protein 2 [K17260]
* zgc:101810 (137792187): actin-related protein 2 [K17260]
* 137798721: actin-related protein 2 [K17260]
* 137796438: Arf-GAP with GTPase, ANK repeat and PH domain-containing protein 2 [K17848]
* agap2 (137800235): Arf-GAP with GTPase, ANK repeat and PH domain-containing protein 2 [K17848]
* 137782308: sorting nexin-1/2 [K17917]
* snx1a (137803656): sorting nexin-1/2 [K17917]
* snx3 (137785566): sorting nexin-3/12 [K17918]
* snx12 (137802865): sorting nexin-3/12 [K17918]
* 137791385: sorting nexin-4-like [K17919]
* arap1 (137790320): Arf-GAP with Rho-GAP domain, ANK repeat and PH domain-containing protein 1 [K18439]
* 137788213: Arf-GAP with Rho-GAP domain, ANK repeat and PH domain-containing protein 2 [K18440]
* arap2 (137792509): Arf-GAP with Rho-GAP domain, ANK repeat and PH domain-containing protein 2 [K18440]
* 137786645: cytohesin-2-like isoform X1 [K18441]
* 137789212: cytohesin-3 [K18441]
* 137802045: cytohesin-4-like [K18441]
* arfgef1 (137788905): brefeldin A-inhibited guanine nucleotide-exchange protein [K18442]
* arfgef2 (137800126): brefeldin A-inhibited guanine nucleotide-exchange protein [K18442]
* gbf1 (137779574): Golgi-specific brefeldin A-resistance guanine nucleotide exchange factor 1 [K18443]
* wash1 (137803776): WASH complex subunit 1 [K18461]
* washc2c (137779795): WASH complex subunit 2 [K18462]
* washc3 (137791800): WASH complex subunit 3 [K18463]
* washc5 (137799564): WASH complex subunit 5 [K18464]
* washc4 (137804392): WASH complex subunit 4 [K18465]
* vps29 (137802244): vacuolar protein sorting-associated protein 29 [K18467]
* vps35 (137803274): vacuolar protein sorting-associated protein 35 [K18468]
* prkcz (137799965): atypical protein kinase C zeta type [K18952; EC 2.7.11.13]
* spartb (137790384): spartin [K19366]
* sparta (137802547): spartin [K19366]
* spg21 (137803280): maspardin [K19367]
* zfyve27 (137795154): protrudin [K19368]
* wipf1b (137779492): WAS/WASL-interacting protein [K19475]
* wipf3 (137785232): WAS/WASL-interacting protein [K19475]
* wipf2a (137798780): WAS/WASL-interacting protein [K19475]
* 137803436: WAS/WASL-interacting protein [K19475]
* ist1 (137787685): vacuolar protein sorting-associated protein IST1 [K19476]
* sh3glb2b (137783922): endophilin-B2 [K21269]
* 137804917: endophilin-B2 [K21269]
* cblb (137802666): E3 ubiquitin-protein ligase CBL-B [K22517; EC 2.3.2.27]
* cblc (137781410): E3 ubiquitin-protein ligase CBL-C [K22518; EC 2.3.2.27]
* dnm2a (137786170): dynamin 2 [K23484; EC 3.6.5.5]
* dnm2b (137795065): dynamin 2 [K23484; EC 3.6.5.5]
* 137781991: mothers against decapentaplegic homolog 3 [K23605]
* smad3b (137803728): mothers against decapentaplegic homolog 3 [K23605]
* waslb (137791520): neural Wiskott-Aldrich syndrome protein [K23612]
* wasla (137804544): neural Wiskott-Aldrich syndrome protein [K23612]
* chmp4c (137788903): charged multivesicular body protein 4C [K24782]

Name of this pathway: Endocytosis - Clinocottus analis (woolly sculpin)
KEGG pathway cana04144
Class: Cellular Processes > Transport and catabolism
